Gut microbiome atlas model msp_0085: Inositol phosphate metabolism
Organism: unclassified Eisenbergiella (metagenomic species pangenome msp_0085)
4 reactions.
The model file names no subsystems; reactions are grouped by the subsystem or pathway that their identifiers have in BiGG, VMH, KEGG or MetaCyc, so a group may be only a fragment of its pathway.

1. myo-Inositol 1-phosphate phosphahydrolase, EC 3.1.3.25
   H2O + Inositol 1-phosphate -> Phosphate + H+ + L-Inositol  (cytosol)

2. myo-Inositol 4-phosphate phosphahydrolase, EC 3.1.3.25
   H2O + Inositol 4-phosphate -> Phosphate + H+ + L-Inositol  (cytosol)

3. 2,4,6/3,5-Pentahydroxycyclohexanone hydro-lyase, EC 4.2.1.44
   2-Inosose -> H2O + DKDI  (cytosol)

4. ATP:1-Phosphatidyl-1D-myo-inositol 4-phosphotransferase, EC 2.7.1.67
   ATP + 1-Phosphatidyl-myo-inositol -> ADP + Phosphatidylinositol 4-phosphate  (cytosol)